Gut microbiome atlas model msp_1020: Reactions with no subsystem (part 3 of 3)
Organism: unclassified Lachnospiraceae (metagenomic species pangenome msp_1020)
525 reactions.

346. 2'-Deoxyribonucleoside triphosphate:oxydized-thioredoxin (rxn06648), EC 1.17.4.2
   Ribonucleoside triphosphate + trdrd -> H2O + 2'-Deoxyribonucleoside triphosphate + trdox  (cytosol)

347. L-Histidinal:NAD+ oxidoreductase (rxn05934), EC 1.1.1.23
   2 NADH + H+ + L-Histidine -> H2O + 2 NAD + L-Histidinal  (cytosol)

348. 2-Lysophosphatidylcholine acylhydrolase (rxn05962), EC 3.1.1.5
   2 H2O + Lecithin -> 2 Carboxylic acid + 2 H+ + Glycerophosphocholine  (cytosol)

349. Phosphatidylcholine 2-acylhydrolase (rxn05965), EC 3.1.1.4
   H2O + Lecithin -> Carboxylic acid + H+ + 2-Lysolecithin  (cytosol)

350. Phosphatidylcholine 1-acylhydrolase (rxn05966), EC 3.1.1.32
   H2O + Lecithin -> Carboxylic acid + H+ + 3-Lysolecithin  (cytosol)

351. 2-Acyl-sn-glycero-3-phosphocholine acylhydrolase (rxn01982), EC 3.1.1.5
   H2O + 3-Lysolecithin -> Carboxylic acid + H+ + Glycerophosphocholine  (cytosol)

352. Phosphatidylcholine:retinol-(cellular-retinol-binding-protein) (rxn06717), EC 2.3.1.135
   Lecithin + Retinol-(cellular-retinol-binding-protein) <-> 3-Lysolecithin + Retinyl-ester-(cellular-retinol-binding-protein)  (cytosol)

353. triacylglycerol acylhydrolase (rxn05990), EC 3.1.1.3, 3.1.1.34, 3.1.1.79
   H2O + Triglyceride -> Carboxylic acid + H+ + 1,2-Diacyl-sn-glycerol  (cytosol)

354. 1,2-Diacyl-sn-glycerol acylhydrolase (rxn06218), EC 3.1.1.3
   H2O + 1,2-Diacyl-sn-glycerol -> Carboxylic acid + H+ + 2-Glyceride  (cytosol)

355. acyl-[acyl-carrier-protein]:NAD+ oxidoreductase (rxn05994), EC 1.3.1.9
   NADH + H+ + trans-2,3-Dehydroacyl-[acyl-carrier protein] -> NAD + Acyl-[acyl-carrier protein]  (cytosol)

356. NADH:ubiquinone oxidoreductase (rxn06108), EC 1.6.5.3
   NADH + H+ + Q -> NAD + QH2  (cytosol)

357. Protein glutamine amidohydrolase (rxn06194), EC 3.5.1.44
   H2O + Protein glutamine -> NH3 + Protein glutamate  (cytosol)

358. ATP:protein-L-histidine N(pi)-phosphotransferase (rxn06197), EC 2.7.13.1
   ADP + H+ + Protein N-pros-phosphohistidine -> ATP + Protein histidine  (cytosol)

359. UDP-N-acetyl-D-glucosamine:phosphatidylinositol (rxn06209), EC 2.4.1.198
   UDP-N-acetylglucosamine + 1-Phosphatidyl-myo-inositol <-> UDP + N-Acetyl-D-glucosaminylphosphatidylinositol  (cytosol)

360. rxn06285, EC 2.1.1.72
   S-Adenosyl-L-methionine + DNA adenine -> S-Adenosyl-homocysteine + H+ + DNA 6-methylaminopurine  (cytosol)

361. tRNA-uridine uracilmutase (rxn06298), EC 5.4.99.12
   tRNA uridine -> tRNA pseudouridine  (cytosol)

362. Plasmenylcholine 2-acylhydrolase (rxn06312), EC 3.1.1.4
   H2O + Plasmenylcholine -> H+ + 1-Alkenylglycerophosphocholine + Alkanate  (cytosol)

363. 1-(1-Alkenyl)-sn-glycero-3-phosphocholine acylhydrolase (rxn03102), EC 3.1.1.5
   H2O + 1-Alkenylglycerophosphocholine -> H+ + Glycerophosphocholine + Alkenate  (cytosol)

364. alpha-L-fucoside fucohydrolase (rxn06328), EC 3.2.1.51
   H2O + alpha-L-Fucoside -> Alcohol + L-Fucose  (cytosol)

365. (3R)-3-Hydroxyacyl-CoA hydro-lyase (rxn06347), EC 4.2.1.17
   (R)-3-Hydroxyacyl-CoA <-> H2O + cis-2,3-Dehydroacyl-CoA  (cytosol)

366. tRNA-guanine:queuine tRNA-ribosyltransferase (rxn06485), EC 2.4.2.29
   Base Q + tRNA guanine -> H+ + Guanine + tRNA queuine  (cytosol)

367. Monoamide of a dicarboxylic acid amidohydrolase (rxn06489), EC 3.5.1.3
   H2O + Monoamide of a dicarboxylic acid -> NH3 + Dicarboxylate  (cytosol)

368. UDPglucose:poly(glycerol-phosphate) alpha-D-glucosyltransferase (rxn06565), EC 2.4.1.52
   UDP-glucose + (Glycerophosphate)n <-> UDP + alpha-D-Glucosylpoly(glycerol phosphate)  (cytosol)

369. S-(2-Hydroxyacyl)glutathione hydrolase (rxn06584), EC 3.1.2.6
   H2O + S-(2-Hydroxyacyl)glutathione -> GSH + 2-Hydroxy carboxylate  (cytosol)

370. arsenate reductase (rxn08171), EC 1.20.4.1
   2 GSH + 2 H+ + Arsenate <-> H2O + Oxidized glutathione + Arsenite  (cytosol)

371. Aminoacyl-tRNA aminoacylhydrolase (rxn06624), EC 3.1.1.29
   H2O + N-Substituted aminoacyl-tRNA -> H+ + tRNA + N-Substituted amino acid  (cytosol)

372. Digalactosyl-diacylglycerol galactohydrolase (rxn06701), EC 3.2.1.22
   H2O + DGDG -> Galactose + MGDG  (cytosol)

373. D-Galactosyl-N-acetyl-D-galactosaminyl-(N-acetylneuraminyl)-D- (rxn06751), EC 3.2.1.23
   H2O + GM1 -> Galactose + GM2  (cytosol)

374. Cyanoglycoside glucohydrolase (rxn06823), EC 3.2.1.21
   H2O + Cyanoglycoside -> D-Glucose + Cyanohydrin  (cytosol)

375. rxn06889, EC 1.1.1.1
   cis-3-Chloro-2-propene-1-ol -> 2 H+ + cis-3-Chloroallyl aldehyde  (cytosol)

376. Formyl-L-methionyl peptide amidohydrolase (rxn06947), EC 3.5.1.88
   H2O + Formyl-L-methionyl peptide <-> Formate + H+ + Methionyl peptide  (cytosol)

377. rubredoxin:superoxide oxidoreductase (rxn06958), EC 1.15.1.2
   2 H+ + O2- + Reduced rubredoxin <-> H2O2 + Oxidized rubredoxin  (cytosol)

378. rxn07056, EC 3.5.1.1, 3.5.1.2, 3.5.1.3, 3.5.1.4, 3.5.1.5, 3.5.1.6, 3.5.1.12, 3.5.1.19, 3.5.1.20, 3.5.1.29, 3.5.1.30, 3.5.1.35, 3.5.1.38, 3.5.1.42, 3.5.1.43, 3.5.1.44
   H2O + Amide -> NH3 + Carboxylic acid  (cytosol)

379. rxn07059, EC 3.5.3.5, 3.5.3.6, 3.5.3.9, 3.5.3.12, 3.5.3.13
   NH3 + Amide -> H2O + H+ + Amidines  (cytosol)

380. rxn07846, EC 4.6.1.-
   2 GTP <-> 2 PPi + cdiGMP  (cytosol)

381. 3-oxoacyl-[acyl-carrier-protein] reductase (n-C12:1) (rxn07987), EC 1.1.1.100
   NADPH + H+ + 3-oxo-cis-dodec-5-enoyl-[acyl-carrier protein] -> NADP + (R)-3-hydroxy-cis-dodec-5-enoyl-[acyl-carrier protein]  (cytosol)

382. 3-oxoacyl-[acyl-carrier-protein] reductase (n-C14:1) (rxn07989), EC 1.1.1.100
   NADPH + H+ + 3-oxo-cis-myristol-7-eoyl-[acyl-carrier protein] -> NADP + (R)-3-hydroxy-cis-myristol-7-eoyl-[acyl-carrier protein]  (cytosol)

383. 3-oxoacyl-[acyl-carrier-protein] reductase (n-C16:1) (rxn07991), EC 1.1.1.100
   NADPH + H+ + 3-oxo-cis-palm-9-eoyl-[acyl-carrier protein] -> NADP + (R)-3-hydroxy-cis-palm-9-eoyl-[acyl-carrier protein]  (cytosol)

384. 3-oxoacyl-[acyl-carrier-protein] reductase (n-C18:0) (rxn07992), EC 1.1.1.100
   NADPH + H+ + 3-Oxooctadecanoyl-[acyl-carrier protein] -> NADP + R-3-Hydroxyoctadecanoyl-acyl-carrierprotein-  (cytosol)

385. 3-oxoacyl-[acyl-carrier-protein] reductase (n-C18:1) (rxn07993), EC 1.1.1.100
   NADPH + H+ + 3-oxo-cis-vacc-11-enoyl-[acyl-carrier protein] -> NADP + (R)-3-hydroxy-cis-vacc-11-enoyl-[acyl-carrier protein]  (cytosol)

386. 3-oxoacyl-[acyl-carrier-protein] reductase (n-C4:0) (rxn07994), EC 1.1.1.100
   NADPH + H+ + Acetoacetyl-ACP -> NADP + (R)-3-Hydroxyacyl-[acyl-carrier protein]  (cytosol)

387. Biotin synthase (rxn08180), EC 2.8.1.6
   S-Adenosyl-L-methionine + S + Dethiobiotin -> L-Methionine + H+ + BIOT + 5'-Deoxyadenosine  (cytosol)

388. enoyl-[acyl-carrier-protein] reductase (NADH) (n-C12:1) (rxn08386), EC 1.3.1.9
   NADH + H+ + trans-3-cis-5-dodecenoyl-[acyl-carrier protein] -> NAD + cis-dodec-5-enoyl-[acyl-carrier protein]  (cytosol)

389. enoyl-[acyl-carrier-protein] reductase (NADH) (n-C14:1) (rxn08390), EC 1.3.1.9
   NADH + H+ + trans-3-cis-7-myristoleoyl-[acyl-carrier protein] -> NAD + Tetradecenoyl-ACP  (cytosol)

390. enoyl-[acyl-carrier-protein] reductase (NADH) (n-C16:1) (rxn08394), EC 1.3.1.9
   NADH + H+ + trans-3-cis-9-palmitoleoyl-[acyl-carrier protein] -> NAD + Hexadecenoyl-ACP  (cytosol)

391. enoyl-[acyl-carrier-protein] reductase (NADH) (n-C18:0) (rxn08396), EC 1.3.1.9
   NADH + H+ + trans-octadec-2-enoyl-[acyl-carrier protein] -> NAD + Octadecanoyl-ACP  (cytosol)

392. enoyl-[acyl-carrier-protein] reductase (NADH) (n-C18:1) (rxn08398), EC 1.3.1.9
   NADH + H+ + trans-3-cis-11-vacceoyl-[acyl-carrier protein] -> NAD + Octadecenoyl-ACP  (cytosol)

393. 3-hydroxyacyl-CoA dehydratase (3-hydroxyoctadecanoyl-CoA) (rxn08413), EC 4.2.1.17
   H2O + (2E)-Octadecenoyl-CoA -> (S)-3-Hydroxyoctadecanoyl-CoA  (cytosol)

394. fatty-acid-CoA ligase (decanoate transport via vectoral Co-A coupling) (rxn08448), EC 6.2.1.3
   ATP + CoA + H+ + Decanoate -> PPi + AMP + Decanoyl-CoA  (cytosol)

395. fatty-acid-CoA ligase (hexanoate transport via vectoral Co-A coupling) (rxn08456), EC 6.2.1.3
   ATP + CoA + H+ + Hexanoate -> PPi + AMP + Hexanoyl-CoA  (cytosol)

396. fatty-acid-CoA ligase (octanoate transport via vectoral Co-A coupling) (rxn08457), EC 6.2.1.3
   ATP + CoA + H+ + octanoate -> PPi + AMP + Octanoyl-CoA  (cytosol)

397. murein L,D-carboxypeptidase (murein5px4p) (periplasm) (rxn08926), EC 3.4.17.13
   H2O + two disacharide linked murein units, pentapeptide crosslinked tetrapeptide (A2pm->D-ala) (middle of chain) <-> Ala-Ala + two disacharide linked murein units, tripeptide crosslinked tetrapeptide (A2pm->D-ala) (middle of chain)  (cytosol)

398. murein L,D-carboxypeptidase (murein5p5p) (periplasm) (rxn08928), EC 3.4.17.13
   H2O + two linked disacharide pentapeptide murein units (uncrosslinked, middle of chain) <-> Ala-Ala + two linked disacharide pentapeptide and tripeptide murein units (uncrosslinked, middle of chain)  (cytosol)

399. murein L,D-carboxypeptidase (murein5px3p) (periplasm) (rxn08930), EC 3.4.17.13
   H2O + two disacharide linked murein units, pentapeptide corsslinked tripeptide (A2pm->A2pm) (middle of chain) <-> Ala-Ala + two disacharide linked murein units, tripeptide crosslinked tripeptide (A2pm->A2pm) (middle of chain)  (cytosol)

400. 5'-nucleotidase (dIMP) (rxn09010), EC 3.1.3.5
   H2O + dIMP -> Phosphate + H+ + Deoxyinosine  (cytosol)

401. Nucleoside triphosphate tripolyhydrolase (rxn09016), EC 3.1.5.1
   H2O + GTP -> H+ + Guanosine + Triphosphate  (cytosol)

402. polyphosphate kinase (rxn09176), EC 2.7.4.1
   ATP + Phosphate + H+ <-> ADP + PPi  (cytosol)

403. Phosphatidylserine decarboxylase (n-C12:0) (rxn09197), EC 4.1.1.65
   2 H+ + phosphatidylserine didodecanoyl <-> CO2 + phosphatidylethanolamine didodecanoyl  (cytosol)

404. Phospholipase A1 (phosphatidylethanolamine, n-C12:0) (periplasm) (rxn09130), EC 3.1.1.32
   H2O + phosphatidylethanolamine didodecanoyl -> H+ + ddca + 2-Acyl-sn-glycero-3-phosphoethanolamine dodecanoyl  (cytosol)

405. Lysophospholipase L2 (2-acylglycerophosphoethanolamine, n-C12:0) (rxn08838), EC 3.1.1.5
   H2O + 2-Acyl-sn-glycero-3-phosphoethanolamine dodecanoyl -> H+ + Glycerophosphoethanolamine + ddca  (cytosol)

406. Phospholipase A2 (phosphatidylethanolamine, n-C12:0) (periplasm) (rxn09151), EC 3.1.1.4
   H2O + phosphatidylethanolamine didodecanoyl -> H+ + ddca + 1-Acyl-sn-glycero-3-phosphoethanolamine dodecanoyl  (cytosol)

407. Lysophospholipase L1 (2-acylglycerophosphoethanolamine, n-C12:0) (periplasm) (rxn08803), EC 3.1.1.5
   H2O + 1-Acyl-sn-glycero-3-phosphoethanolamine dodecanoyl -> H+ + Glycerophosphoethanolamine + ddca  (cytosol)

408. Phosphatidylserine decarboxylase (n-C14:0) (rxn09198), EC 4.1.1.65
   2 H+ + phosphatidylserine ditetradecanoyl <-> CO2 + phosphatidylethanolamine ditetradecanoyl  (cytosol)

409. Phospholipase A1 (phosphatidylethanolamine, n-C14:0) (periplasm) (rxn09131), EC 3.1.1.32
   H2O + phosphatidylethanolamine ditetradecanoyl -> H+ + Myristic acid + 2-Acyl-sn-glycero-3-phosphoethanolamine tetradecanoyl  (cytosol)

410. Lysophospholipase L2 (2-acylglycerophosphoethanolamine, n-C14:0) (rxn08839), EC 3.1.1.5
   H2O + 2-Acyl-sn-glycero-3-phosphoethanolamine tetradecanoyl -> H+ + Glycerophosphoethanolamine + Myristic acid  (cytosol)

411. Phospholipase A2 (phosphatidylethanolamine, n-C14:0) (periplasm) (rxn09152), EC 3.1.1.4
   H2O + phosphatidylethanolamine ditetradecanoyl -> H+ + Myristic acid + 1-Acyl-sn-glycero-3-phosphoethanolamine tetradecanoyl  (cytosol)

412. Lysophospholipase L1 (2-acylglycerophosphoethanolamine, n-C14:0) (periplasm) (rxn08804), EC 3.1.1.5
   H2O + 1-Acyl-sn-glycero-3-phosphoethanolamine tetradecanoyl -> H+ + Glycerophosphoethanolamine + Myristic acid  (cytosol)

413. Phosphatidylserine decarboxylase (n-C14:1) (rxn09199), EC 4.1.1.65
   2 H+ + phosphatidylserine ditetradec-7-enoyl <-> CO2 + phosphatidylethanolamine ditetradec-7-enoyl  (cytosol)

414. Phospholipase A1 (phosphatidylethanolamine, n-C14:1) (periplasm) (rxn09132), EC 3.1.1.32
   H2O + phosphatidylethanolamine ditetradec-7-enoyl -> H+ + tetradecenoate + 2-Acyl-sn-glycero-3-phosphoethanolamine tetradec-7-enoyl  (cytosol)

415. Lysophospholipase L2 (2-acylglycerophosphoethanolamine, n-C14:1) (rxn08840), EC 3.1.1.5
   H2O + 2-Acyl-sn-glycero-3-phosphoethanolamine tetradec-7-enoyl -> H+ + Glycerophosphoethanolamine + tetradecenoate  (cytosol)

416. Phospholipase A2 (phosphatidylethanolamine, n-C14:1) (periplasm) (rxn09153), EC 3.1.1.4
   H2O + phosphatidylethanolamine ditetradec-7-enoyl -> H+ + tetradecenoate + 1-Acyl-sn-glycero-3-phosphoethanolamine tetradec-7-enoyl  (cytosol)

417. Lysophospholipase L1 (2-acylglycerophosphoethanolamine, n-C14:1) (periplasm) (rxn08805), EC 3.1.1.5
   H2O + 1-Acyl-sn-glycero-3-phosphoethanolamine tetradec-7-enoyl -> H+ + Glycerophosphoethanolamine + tetradecenoate  (cytosol)

418. Phosphatidylserine decarboxylase (n-C16:0) (rxn09200), EC 4.1.1.65
   2 H+ + phosphatidylserine dihexadecanoyl <-> CO2 + phosphatidylethanolamine dihexadecanoyl  (cytosol)

419. Phospholipase A1 (phosphatidylethanolamine, n-C16:0) (periplasm) (rxn09133), EC 3.1.1.32
   H2O + phosphatidylethanolamine dihexadecanoyl -> H+ + Palmitate + 2-Acyl-sn-glycero-3-phosphoethanolamine (n-C16:0)  (cytosol)

420. Lysophospholipase L2 (2-acylglycerophosphoethanolamine, n-C16:0) (rxn08841), EC 3.1.1.5
   H2O + 2-Acyl-sn-glycero-3-phosphoethanolamine (n-C16:0) -> H+ + Palmitate + Glycerophosphoethanolamine  (cytosol)

421. Phospholipase A2 (phosphatidylethanolamine, n-C16:0) (periplasm) (rxn09154), EC 3.1.1.4
   H2O + phosphatidylethanolamine dihexadecanoyl -> H+ + Palmitate + 1-Acyl-sn-glycero-3-phosphoethanolamine hexadecanoyl  (cytosol)

422. Lysophospholipase L1 (2-acylglycerophosphoethanolamine, n-C16:0) (periplasm) (rxn08806), EC 3.1.1.5
   H2O + 1-Acyl-sn-glycero-3-phosphoethanolamine hexadecanoyl -> H+ + Palmitate + Glycerophosphoethanolamine  (cytosol)

423. Phosphatidylserine decarboxylase (n-C16:1) (rxn09201), EC 4.1.1.65
   2 H+ + phosphatidylserine dihexadec-9-enoyl <-> CO2 + phosphatidylethanolamine dihexadec-9enoyl  (cytosol)

424. Phospholipase A1 (phosphatidylethanolamine, n-C16:1) (periplasm) (rxn09134), EC 3.1.1.32
   H2O + phosphatidylethanolamine dihexadec-9enoyl -> H+ + hexadecenoate + 2-Acyl-sn-glycero-3-phosphoethanolamine hexadec-9-enoyl  (cytosol)

425. Lysophospholipase L2 (2-acylglycerophosphoethanolamine, n-C16:1) (rxn08842), EC 3.1.1.5
   H2O + 2-Acyl-sn-glycero-3-phosphoethanolamine hexadec-9-enoyl -> H+ + Glycerophosphoethanolamine + hexadecenoate  (cytosol)

426. Phospholipase A2 (phosphatidylethanolamine, n-C16:1) (periplasm) (rxn09155), EC 3.1.1.4
   H2O + phosphatidylethanolamine dihexadec-9enoyl -> H+ + hexadecenoate + 1-Acyl-sn-glycero-3-phosphoethanolamine hexadec-9-enoyl  (cytosol)

427. Lysophospholipase L1 (2-acylglycerophosphoethanolamine, n-C16:1) (periplasm) (rxn08807), EC 3.1.1.5
   H2O + 1-Acyl-sn-glycero-3-phosphoethanolamine hexadec-9-enoyl -> H+ + Glycerophosphoethanolamine + hexadecenoate  (cytosol)

428. Phosphatidylserine decarboxylase (n-C18:0) (rxn09202), EC 4.1.1.65
   2 H+ + phosphatidylserine dioctadecanoyl <-> CO2 + phosphatidylethanolamine dioctadecanoyl  (cytosol)

429. Phospholipase A1 (phosphatidylethanolamine, n-C18:0) (periplasm) (rxn09135), EC 3.1.1.32
   H2O + phosphatidylethanolamine dioctadecanoyl -> H+ + ocdca + 2-Acyl-sn-glycero-3-phosphoethanolamine (n-C18:0)  (cytosol)

430. Lysophospholipase L2 (2-acylglycerophosphoethanolamine, n-C18:0) (rxn08843), EC 3.1.1.5
   H2O + 2-Acyl-sn-glycero-3-phosphoethanolamine (n-C18:0) -> H+ + Glycerophosphoethanolamine + ocdca  (cytosol)

431. Phosphatidylserine decarboxylase (n-C18:1) (rxn09203), EC 4.1.1.65
   2 H+ + phosphatidylserine dioctadec-11-enoyl <-> CO2 + phosphatidylethanolamine dioctadec-11-enoyl  (cytosol)

432. Phospholipase A1 (phosphatidylethanolamine, n-C18:1) (periplasm) (rxn09136), EC 3.1.1.32
   H2O + phosphatidylethanolamine dioctadec-11-enoyl -> H+ + octadecenoate + 2-Acyl-sn-glycero-3-phosphoethanolamine octadec-11-enoyl  (cytosol)

433. Lysophospholipase L2 (2-acylglycerophosphoethanolamine, n-C18:1) (rxn08844), EC 3.1.1.5
   H2O + 2-Acyl-sn-glycero-3-phosphoethanolamine octadec-11-enoyl -> H+ + Glycerophosphoethanolamine + octadecenoate  (cytosol)

434. Phospholipase A2 (phosphatidylethanolamine, n-C18:1) (periplasm) (rxn09157), EC 3.1.1.4
   H2O + phosphatidylethanolamine dioctadec-11-enoyl -> H+ + L-2-Lysophosphatidylethanolamine + octadecenoate  (cytosol)

435. Sulfate adenyltransferase (rxn09240), EC 2.7.7.4
   H2O + ATP + GTP + Sulfate -> Phosphate + PPi + GDP + APS  (cytosol)

436. UDP-N-acetyl-D-glucosamine pyrophosphohydrolase (periplasm) (rxn09341), EC 3.6.1.45
   H2O + UDP-N-acetylglucosamine -> UMP + N-Acetyl-D-glucosamine1-phosphate  (cytosol)

437. N-acetyl-D-glucosamine 1-phosphatase (periplasm) (rxn08038), EC 3.1.3.10
   H2O + N-Acetyl-D-glucosamine1-phosphate -> Phosphate + H+ + N-Acetyl-D-glucosamine  (cytosol)

438. UDPgalactose pyrophosphohydrolase (rxn09348), EC 3.6.1.45
   H2O + UDP-galactose -> UMP + D-Galactose 1-phosphate  (cytosol)

439. D-galactose 1-phosphatase (rxn08571), EC 3.1.3.10
   H2O + D-Galactose 1-phosphate -> Phosphate + H+ + Galactose  (cytosol)

440. UDP-D-glucuronate pyrophosphohydrolase (periplasm) (rxn09355), EC 3.6.1.45
   H2O + UDPglucuronate -> UMP + D-Glucuronate 1-phosphate  (cytosol)

441. L-sorbitol dehydrogenase (L-sorbose-producing) (rxn09395), EC 1.1.1.14
   NADH + H+ + L-Sorbose -> NAD + D-Gulitol  (cytosol)

442. 1,4-alpha-glucan branching enzyme (rxn09399), EC 2.4.1.18
   Amylose <-> Glycogen  (cytosol)

443. cpd00155 phosphorylase (rxn05740), EC 2.4.1.1
   Phosphate + H+ + Glycogen <-> Glucose-1-phosphate + glycogen(n-1)  (cytosol)

444. glycogen phosphorylase (rxn10363), EC 2.4.1.1
   Phosphate + H+ + branching glycogen <-> Glucose-1-phosphate + glycogen(n-1)branch  (cytosol)

445. glycogen synthase (ADPGlc) (rxn08615), EC 2.4.1.21
   ADPglucose + glycogen(n-1) <-> ADP + Glycogen  (cytosol)

446. 1,4-alpha-glucan branching enzyme (glycogen -> bglycogen) (rxn08605), EC 2.4.1.18
   Glycogen <-> branching glycogen  (cytosol)

447. glycogen synthase (UDPGlc) (rxn09398), EC 2.4.1.11
   UDP-glucose + glycogen(n-1) <-> UDP + Glycogen  (cytosol)

448. glutamate-5-semialdehyde dehydrogenase (rxn09412), EC 1.2.1.41
   NADH + L-Glutamyl 5-phosphate <-> NAD + Phosphate + L-Glutamate5-semialdehyde  (cytosol)

449. fatty-acid--CoA ligase (n-C26:0), peroxisomal (rxn09445), EC 6.2.1.3
   ATP + CoA + H+ + hexacosanoate -> PPi + AMP + Hexacosanoyl-CoA  (cytosol)

450. fatty-acid--CoA ligase (n-C24:0), peroxisomal (rxn09446), EC 6.2.1.3
   ATP + CoA + H+ + tetracosanoate -> PPi + AMP + Lignoceroyl-CoA  (cytosol)

451. fatty-acid--CoA ligase (octadecynoate) (rxn09447), EC 6.2.1.3
   ATP + CoA + H+ + octadecynoate -> PPi + AMP + Octadecynoyl-CoA  (cytosol)

452. 3-hydroxyacyl-CoA dehydratase (3-hydroxyhexacosyl-CoA), peroxisomal (rxn09473), EC 4.2.1.17
   H2O + trans-Hexacos-2-enoyl-CoA <-> (S)-3-Hydroxyhexacosyl-CoA  (cytosol)

453. biotin synthase (rxn09531), EC 2.8.1.6
   S + Dethiobiotin -> 2 H+ + BIOT  (cytosol)

454. 4-amino-5-hydroxymethyl-2-methylpyrimidine synthetase (rxn09633)
   AIR -> Phosphate + Glycolaldehyde + Toxopyrimidine  (cytosol)

455. cytosine 5-methyltransferase (rxn09888), EC 2.1.1.37
   S-Adenosyl-L-methionine + Cytosine -> S-Adenosyl-homocysteine + H+ + 5-Methylcytosine  (cytosol)

456. dihydroxy-acid dehydratase (2,3-dihydroxy-3-methylpentanoate) (rxn09889), EC 4.2.1.9
   2,3-Dihydroxy-3-methylvalerate -> H2O + (R)-2-Oxo-3-methylpentanoate  (cytosol)

457. alpha-amylase (rxn09952), EC 3.2.1.1
   Starch <-> Dextrin  (cytosol)

458. alpha-N-arabinofuranosidase (rxn09988), EC 3.2.1.55
   2 H2O + Arabinan <-> 3 L-Arabinose  (cytosol)

459. xylan 1,4-beta-xylosidase (rxn09995), EC 3.2.1.37
   H2O + 1,4-beta-D-Xylan <-> Xylose  (cytosol)

460. fatty-acid--CoA ligase (Iso-C16:1) (rxn10019), EC 6.2.1.3
   ATP + CoA + Fatty acid (Iso-C16:1) -> PPi + AMP + Iso-C16:1 CoA  (cytosol)

461. fatty-acid--CoA ligase (anteiso-C17:1) (rxn10020), EC 6.2.1.3
   ATP + CoA + Fatty acid (Anteiso-C17:1) -> PPi + AMP + Anteiso-C17:1 CoA  (cytosol)

462. fatty-acid--CoA ligase (Iso-C17:1) (rxn10021), EC 6.2.1.3
   ATP + CoA + Fatty acid (Iso-C17:1) -> PPi + AMP + Iso-C17:1 CoA  (cytosol)

463. dCMP deaminase (CMP) (rxn10054), EC 3.5.4.12
   H2O + CMP + H+ -> NH3 + UMP  (cytosol)

464. NAD kinase (GTP) (rxn10056), EC 2.7.1.23
   NAD + GTP -> NADP + GDP  (cytosol)

465. NAD kinase (dGTP) (rxn10058), EC 2.7.1.23
   NAD + dGTP -> NADP + dGDP  (cytosol)

466. NAD kinase (dTTP) (rxn10060), EC 2.7.1.23
   NAD + TTP -> NADP + dTDP  (cytosol)

467. cob(I)alamin adenosyltransferase (rxn10091), EC 2.5.1.17
   H2O + ATP + Cbl <-> Phosphate + PPi + Calomide  (cytosol)

468. Phosphatidylglycerol phosphate phosphatase (Ecoli) (rxn10107), EC 3.1.3.27
   H2O + Phosphatidylglycerophosphate -> Phosphate + H+ + Phospatidylglycerol (Ecoli)  (cytosol)

469. Phosphatidylserine decarboxylase (Ecoli) (rxn10110), EC 4.1.1.65
   H+ + phosphatidylserine (Ecoli) -> CO2 + Phosphatidylethanolamine (Ecoli)  (cytosol)

470. CDP-glycerol:poly(glycerophosphate) glycerophosphotransferase (rxn10192), EC 2.7.8.12
   45 CDPglycerol + N-Acetyl-beta-D-mannosaminyl-1,4-N-acetyl-D- glucosaminyldiphosphoundecaprenol -> 45 CMP + Prenol-45n teichoic acid  (cytosol)

471. Poly(glycerol-phosphate) alpha-glucosyltransferase (rxn10193), EC 2.4.1.52
   45 UDP-glucose + Prenol-45n teichoic acid -> 45 UDP + Prenol-45n teichoic acid-glucose substituted  (cytosol)

472. Teichoic acid (unsubstituted) export (rxn10194), EC 3.6.3.40
   Prenol-45n teichoic acid + Peptidoglycan polymer (n-1 subunits) -> Undecaprenylphosphate + glycerol teichoic acid (n=45), linked, unsubstituted  (cytosol)

473. Teichoic acid (D-alanine substituted) export (rxn10196), EC 3.6.3.40
   Prenol-45n teichoic acid-alanine substituted + Peptidoglycan polymer (n-1 subunits) -> Undecaprenylphosphate + glycerol teichoic acid (n=45), linked, D-ala substituted  (cytosol)

474. isoheptadecanoyl-phosphatidylserine decarboxylase (rxn10232), EC 4.1.1.65
   CO2 + Diisoheptadecanoylphosphatidylethanolamine -> 2 H+ + Diisoheptadecanoylphosphatidylserine  (cytosol)

475. anteisoheptadecanoyl-phosphatidylserine decarboxylase (rxn10233), EC 4.1.1.65
   CO2 + Dianteisoheptadecanoylphosphatidylethanolamine -> 2 H+ + Dianteisoheptadecanoylphosphatidylserine  (cytosol)

476. isotetradecanoyl-phosphatidylserine decarboxylase (rxn10234), EC 4.1.1.65
   CO2 + Diisotetradecanoylphosphatidylethanolamine -> 2 H+ + Diisotetradecanoylphosphatidylserine  (cytosol)

477. isopentadecanoyl-phosphatidylserine decarboxylase (rxn10235), EC 4.1.1.65
   CO2 + Diisopentadecanoylphosphatidylethanolamine -> 2 H+ + Diisopentadecanoylphosphatidylserine  (cytosol)

478. anteisopentadecanoyl-phosphatidylserine decarboxylase (rxn10236), EC 4.1.1.65
   CO2 + Dianteisopentadecanoylphosphatidylethanolamine -> 2 H+ + Dianteisopentadecanoylphosphatidylserine  (cytosol)

479. isohexadecanoyl-phosphatidylserine decarboxylase (rxn10237), EC 4.1.1.65
   CO2 + Diisohexadecanoylphosphatidylethanolamine -> 2 H+ + Diisohexadecanoylphosphatidylserine  (cytosol)

480. palmitoyl-lipoteichoic acid synthesis (n=24), linked, unsubstituted (rxn10289), EC 2.7.8.12
   24 CDPglycerol + Diglucosyl-1,2 dipalmitoylglycerol -> 24 CMP + Palmitoyllipoteichoic acid (n=24), linked, unsubstituted  (cytosol)

481. palmitoyl-lipoteichoic acid synthesis (n=24), linked, glucose substituted (rxn10298), EC 2.4.1.52
   24 UDP-glucose + Palmitoyllipoteichoic acid (n=24), linked, unsubstituted -> 24 UDP + Palmitoyllipoteichoic acid (n=24), linked, glucose substituted  (cytosol)

482. myristoyl-lipoteichoic acid synthesis (n=24), linked, unsubstituted (rxn10290), EC 2.7.8.12
   24 CDPglycerol + Diglucosyl-1,2 dimyristoylglycerol -> 24 CMP + Myristoyllipoteichoic acid (n=24), linked, unsubstituted  (cytosol)

483. myristoyl-lipoteichoic acid synthesis (n=24), linked, glucose substituted (rxn10299), EC 2.4.1.52
   24 UDP-glucose + Myristoyllipoteichoic acid (n=24), linked, unsubstituted -> 24 UDP + Myristoyllipoteichoic acid (n=24), linked, glucose substituted  (cytosol)

484. stearoyl-lipoteichoic acid synthesis (n=24), linked, unsubstituted (rxn10291), EC 2.7.8.12
   24 CDPglycerol + Diglucosyl-1,2 distearoylglycerol -> 24 CMP + Stearoyllipoteichoic acid (n=24), linked, unsubstituted  (cytosol)

485. stearoyl-lipoteichoic acid synthesis (n=24), linked, glucose substituted (rxn10300), EC 2.4.1.52
   24 UDP-glucose + Stearoyllipoteichoic acid (n=24), linked, unsubstituted -> 24 UDP + Stearoyllipoteichoic acid (n=24), linked, glucose substituted  (cytosol)

486. isoheptadecanoyl-lipoteichoic acid synthesis (n=24), linked, unsubstituted (rxn10292), EC 2.7.8.12
   24 CDPglycerol + Diglucosyl-1,2 diisoheptadecanoylglycerol -> 24 CMP + Isoheptadecanoyllipoteichoic acid (n=24), linked, unsubstituted  (cytosol)

487. isoheptadecanoyl-lipoteichoic acid synthesis (n=24), linked, glucose substituted (rxn10301), EC 2.4.1.52
   24 UDP-glucose + Isoheptadecanoyllipoteichoic acid (n=24), linked, unsubstituted -> 24 UDP + Isoheptadecanoyllipoteichoic acid (n=24), linked, glucose substituted  (cytosol)

488. anteisoheptadecanoyl-lipoteichoic acid synthesis (n=24), linked, unsubstituted (rxn10293), EC 2.7.8.12
   24 CDPglycerol + Diglucosyl-1,2 dianteisoheptadecanoylglycerol -> 24 CMP + Anteisoheptadecanoyllipoteichoic acid (n=24), linked, unsubstituted  (cytosol)

489. anteisoheptadecanoyl-lipoteichoic acid synthesis (n=24), linked, glucose substituted (rxn10302), EC 2.4.1.52
   24 UDP-glucose + Anteisoheptadecanoyllipoteichoic acid (n=24), linked, unsubstituted -> 24 UDP + Anteisoheptadecanoyllipoteichoic acid (n=24), linked, glucose substituted  (cytosol)

490. isotetradecanoyl-lipoteichoic acid synthesis (n=24), linked, unsubstituted (rxn10294), EC 2.7.8.12
   24 CDPglycerol + Diglucosyl-1,2 diisotetradecanoylglycerol -> 24 CMP + Isotetradecanoyllipoteichoic acid (n=24), linked, unsubstituted  (cytosol)

491. isotetradecanoyl-lipoteichoic acid synthesis (n=24), linked, glucose substituted (rxn10303), EC 2.4.1.52
   24 UDP-glucose + Isotetradecanoyllipoteichoic acid (n=24), linked, unsubstituted -> 24 UDP + Isotetradecanoyllipoteichoic acid (n=24), linked, glucose substituted  (cytosol)

492. isopentadecanoyl-lipoteichoic acid synthesis (n=24), linked, unsubstituted (rxn10295), EC 2.7.8.12
   24 CDPglycerol + Diglucosyl-1,2 diisopentadecanoylglycerol -> 24 CMP + Isopentadecanoyllipoteichoic acid (n=24), linked, unsubstituted  (cytosol)

493. isopentadecanoyl-lipoteichoic acid synthesis (n=24), linked, glucose substituted (rxn10304), EC 2.4.1.52
   24 UDP-glucose + Isopentadecanoyllipoteichoic acid (n=24), linked, unsubstituted -> 24 UDP + Isopentadecanoyllipoteichoic acid (n=24), linked, glucose substituted  (cytosol)

494. anteisopentadecanoyl-lipoteichoic acid synthesis (n=24), linked, unsubstituted (rxn10296), EC 2.7.8.12
   24 CDPglycerol + Diglucosyl-1,2 dianteisopentadecanoylglycerol -> 24 CMP + Anteisopentadecanoyllipoteichoic acid (n=24), linked, unsubstituted  (cytosol)

495. anteisopentadecanoyl-lipoteichoic acid synthesis (n=24), linked, glucose substituted (rxn10305), EC 2.4.1.52
   24 UDP-glucose + Anteisopentadecanoyllipoteichoic acid (n=24), linked, unsubstituted -> 24 UDP + Anteisopentadecanoyllipoteichoic acid (n=24), linked, glucose substituted  (cytosol)

496. isohexadecanoyl-lipoteichoic acid synthesis (n=24), linked, unsubstituted (rxn10297), EC 2.7.8.12
   24 CDPglycerol + Diglucosyl-1,2 diisohexadecanoylglycerol -> 24 CMP + Isohexadecanoyllipoteichoic acid (n=24), linked, unsubstituted  (cytosol)

497. isohexadecanoyl-lipoteichoic acid synthesis (n=24), linked, glucose substituted (rxn10306), EC 2.4.1.52
   24 UDP-glucose + Isohexadecanoyllipoteichoic acid (n=24), linked, unsubstituted -> 24 UDP + Isohexadecanoyllipoteichoic acid (n=24), linked, glucose substituted  (cytosol)

498. fatty-acid--CoA ligase (Iso-C14:0) (rxn10404), EC 6.2.1.3
   ATP + CoA + H+ + fa1 -> PPi + AMP + Iso-C14:0 CoA  (cytosol)

499. fatty-acid--CoA ligase (anteiso-C15:0) (rxn10405), EC 6.2.1.3
   ATP + CoA + H+ + fa4 -> PPi + AMP + Anteiso-C15:0 CoA  (cytosol)

500. fatty-acid--CoA ligase (Iso-C15:0) (rxn10406), EC 6.2.1.3
   ATP + CoA + H+ + fa3 -> PPi + AMP + Iso-C15:0 CoA  (cytosol)

501. fatty-acid--CoA ligase (Iso-C16:0) (rxn10407), EC 6.2.1.3
   ATP + CoA + H+ + fa6 -> PPi + AMP + Iso-C16:0 CoA  (cytosol)

502. fatty-acid--CoA ligase (anteiso-C17:0) (rxn10408), EC 6.2.1.3
   ATP + CoA + H+ + fa12 -> PPi + AMP + Anteiso-C17:0 CoA  (cytosol)

503. fatty-acid--CoA ligase (Iso-C17:0) (rxn10409), EC 6.2.1.3
   ATP + CoA + H+ + fa11 -> PPi + AMP + Iso-C17:0 CoA  (cytosol)

504. S-Adenosyl-L-methionine:tRNA (uracil-5-)-methyltransferase (rxn11547), EC 2.1.1.35
   S-Adenosyl-L-methionine + tRNA uridine -> S-Adenosyl-homocysteine + H+ + tRNA containing thymine  (cytosol)

505. S-Adenosyl-L-methionine:tRNA (guanine-N1-)-methyltransferase (rxn11548), EC 2.1.1.31
   S-Adenosyl-L-methionine + tRNA guanine -> S-Adenosyl-homocysteine + H+ + tRNA containing N1-methylguanine  (cytosol)

506. S-Adenosyl-L-methionine:tRNA (guanine-N7-)-methyltransferase (rxn11550), EC 2.1.1.33
   S-Adenosyl-L-methionine + tRNA guanine -> S-Adenosyl-homocysteine + tRNA containing N7-methylguanine  (cytosol)

507. rxn11599, EC 3.5.2.6
   H2O + Penicillin G -> H+ + Benzylpenicilloic acid  (cytosol)

508. S-Adenosyl-L-methionine:tRNA (uracil-5-)-methyltransferase (rxn11951), EC 2.1.1.35
   S-Adenosyl-L-methionine + tRNA UpsiC -> S-Adenosyl-homocysteine + H+ + tRNA TpsiC  (cytosol)

509. Plasmenylcholine 2-acylhydrolase (rxn11977), EC 3.1.1.4
   H2O + Plasmenylcholine -> Carboxylic acid + H+ + 1-Alkenylglycerophosphocholine  (cytosol)

510. ferrochelatase (rxn12218)
   Fe2+ + Protoporphyrin <-> Heme + 2 H+  (cytosol)

511. Gly-Cys aminopeptidase (rxn12844), EC 3.4.11.2
   H2O + Gly-Cys -> Glycine + L-Cysteine  (cytosol)

512. Gly-Leu aminopeptidase (rxn12845), EC 3.4.11.2
   H2O + Gly-Leu -> Glycine + L-Leucine  (cytosol)

513. Gly-Phe aminopeptidase (rxn12846), EC 3.4.11.2
   H2O + Gly-Phe -> Glycine + L-Phenylalanine  (cytosol)

514. Gly-Try aminopeptidase (rxn12847), EC 3.4.11.2
   H2O + Gly-Tyr -> Glycine + L-Tyrosine  (cytosol)

515. 3-Hydroxybutyryl-CoA-hydratase (rxn13420)
   H2O + Crotonyl-CoA <-> 3-Hydroxybutyryl-CoA  (cytosol)

516. 3-Hydroxybutyryl-CoA-reductase (rxn13421)
   NAD + 3-Hydroxybutyryl-CoA <-> NADH + H+ + Acetoacetyl-CoA  (cytosol)

517. Peptidoglycan subunit synthesis (rxn13936)
   2 Undecaprenyl-diphospho-N-acetylmuramoyl--N-acetylglucosamine-L-ala-D-glu-meso-2-6-diaminopimeloyl-D-ala-D-ala -> 2 H+ + 2 Bactoprenyl diphosphate + two linked disacharide pentapeptide murein units (uncrosslinked, middle of chain)  (cytosol)

518. ATP:N-acetyl-D-hexosamine 1-phosphotransferase (rxn14093), EC 2.7.1.162
   ATP + N-Acetyl-D-hexosamine <-> ADP + N-Acetyl-alpha-D-hexosamine 1-phosphate  (cytosol)

519. [enzyme]-S-sulfanylcysteine:tRNA-uridine sulfurtransferase(ATP-hydrolysing) (rxn14132), EC 2.8.1.4
   ATP + tRNA uridine + C15812 <-> PPi + AMP + C15811 + tRNA containing s2U  (cytosol)

520. 3,4-dihydroxy-L-phenylalanine:oxygen 4,5-oxidoreductase(decyclizing) (rxn14235), EC 1.13.11.-
   O2 + L-Dopa -> 4,5-seco-Dopa  (cytosol)

521. N-acyl-L-homoserine-lactone lactonohydrolase (rxn14399), EC 3.1.1.81
   H2O + N-Acyl-L-homoserine lactone <-> N-Acyl-L-homoserine  (cytosol)

522. ATP:[protein]-L-tyrosine O-phosphotransferase (receptor-type) (rxn06181), EC 2.7.10.1, 2.7.10.2, 2.7.12.1, 2.7.12.2
   ATP + Protein tyrosine -> ADP + Protein tyrosine phosphate  (cytosol)

523. Protein-tyrosine-phosphate phosphohydrolase (rxn06182), EC 3.1.3.48
   H2O + Protein tyrosine phosphate -> Phosphate + H+ + Protein tyrosine  (cytosol)

524. Dolichyl-phosphate-D-mannose:protein O-D-mannosyltransferase (rxn06575), EC 2.4.1.109
   Dolichyl phosphate + O-D-Mannosylprotein -> H+ + Protein + Dolichyl phosphate D-mannose  (cytosol)

525. Dolichyl-phosphate-D-mannose:protein O-D-mannosyltransferase (rxn11590), EC 2.4.1.109
   Protein serine + Dolichyl phosphate D-mannose <-> Dolichyl phosphate + O-D-Mannosylprotein  (cytosol)